Pathway: Sulfur relay system - Neisseria leonii
KEGG pathway nln04122
Organism: Neisseria leonii (Prokaryotes > Bacteria > Betaproteobacteria > Neisseria)
Derived from the reference map by orthology, which does not show that the pathway is active here.
Only part of this genome's gene assignments is listed here.
Class: Genetic Information Processing > Folding, sorting and degradation

Ubiquitin and ubiquitin-like proteins (Ubls) are signalling messengers that control many cellular functions, such as cell proliferation, apoptosis, and DNA repair. It is suggested that Ub-protein modification evolved from prokaryotic sulfurtransfer systems. Molybdenum cofactor (Moco) and thiamin are sulfur-containing cofactors whose biosynthesis includes a key sulfur transfer step that uses unique sulfur carrier proteins, MoaD and ThiS. Ubiquitin, MoaD, and ThiS are all structurally related proteins whose C-termini are activated through adenylation by homologous E1-like enzymes. s2T biosynthesis may share similar chemistry with Moco and thiamin synthesis. In Saccharomyces cerevisiae, Urm1 and Uba4 function as part of a ubl protein conjugation system, though they have sequence homology to bacterial sulfur-transfer enzymes and the ability to function in sulfur transfer.

## Interactions and regulation (reference wiring, genes placed by orthology)
ORY85_04235 [iscS] activates ORY85_02445 [tusA].

## Genes
mnmA (ORY85_04930): (GenBank) tRNA 2-thiouridine(34) synthase MnmA [K00566; EC 2.8.1.13]
thiS (ORY85_09345): sulfur carrier protein [K03154]
ORY85_02445: sulfurtransferase TusA family protein [K04085; EC 2.8.1.-]
ORY85_04235: IscS subfamily cysteine desulfurase [K04487; EC 2.8.1.7]
